7,8-dihydroneopterin triphosphate biosynthesis in Paenirhodobacter hankyongi

Class: Cofactor biosynthesis. Proteins placed by automatic annotation (unreviewed entries).

Sub-pathway: 7,8-dihydroneopterin triphosphate from GTP
Step 1 of 1: GTP cyclohydrolase I (EC 3.5.4.16). Genes: DYS74_17135 (A0A421BJC0), folE2 (DYS74_11870, A0A421BN82)
  GTP + H2O = 7,8-dihydroneopterin 3'-triphosphate + formate + H(+) [RHEA:17473]
